L-homocysteine biosynthesis in Oceanihabitans sediminis

Class: Amino-acid biosynthesis. Proteins placed by automatic annotation (unreviewed entries).

Sub-pathway: L-homocysteine from S-adenosyl-L-homocysteine
Step 1 of 1: adenosylhomocysteinase (EC 3.13.2.1). Genes: ahcY (DU428_04070, A0A368P6W3)
  S-adenosyl-L-homocysteine + H2O = L-homocysteine + adenosine [RHEA:21708]
